Protein translocation > endoplasmic reticulum > co-translational insertion system > SRP (signal recognition particle) receptor complex > component SR-beta
Digitaria exilis, MapMan bin assignment (PLAZA 5.0)

Identifier: 23.3.1.2.2
Parent bin: Protein translocation > endoplasmic reticulum > co-translational insertion system > SRP (signal recognition particle) receptor complex

Genes assigned to this bin (4):
Dexi6A01G0012620, Dexi6B01G0010820, Dexi9A01G0033040, Dexi9B01G0031830
